One subsystem of Path2Models BMID000000140346, a genome-scale metabolic model of Blochmannia floridanus: 18 reactions and 23 genes.
The model assigns no subsystems; reactions are grouped by the KEGG pathway of their KEGG reaction, so a group may be only a fragment of its pathway. Arrows are two-way because the pipeline did not curate directions.

1. D-glycero-beta-D-manno-heptose-7-phosphate aldose-ketose-isomerase, EC 5.3.1.28
   sedoheptulose 7-phosphate(2-) ⇌ D-glycero-beta-D-manno-heptose 7-phosphate  (intracellular)
   Genes: Bfl226

2. ATP:D-glycero-beta-D-manno-heptose 7-phosphate 1-phosphotransferase, EC 2.7.1.167
   H(+) + D-glycero-beta-D-manno-heptose 1,7-bisphosphate + ADP ⇌ D-glycero-beta-D-manno-heptose 7-phosphate + ATP  (intracellular)
   Genes: Bfl063

3. R05146, EC 2.3.1.-
   (KDO)2-(lauroyl)-lipid IVA + holo-[acyl-carrier protein] ⇌ a dodecanoyl-[acp] + (KDO)2-lipid IVA  (intracellular)
   Genes: Bfl411 or MetaCyc_GHF7_411_MONOMER

4. CMP-3-deoxy-D-manno-oct-2-ulosonate:(KDO)-lipid IVA 3-deoxy-D-manno-oct-2-ulosonate transferase, EC 2.4.99.13
   H(+) + CMP + (KDO)2-lipid IVA ⇌ (KDO)-lipid IVA + CMP-3-deoxy-D-manno-octulosonate  (intracellular)
   Genes: Bfl610 or MetaCyc_GHF7_610_MONOMER

5. CTP:3-deoxy-D-manno-octulosonate cytidylyltransferase, EC 2.7.7.38
   H(+) + diphosphate(3-) + CMP-3-deoxy-D-manno-octulosonate ⇌ CTP(3-) + 3-deoxy-D-manno-octulosonate  (intracellular)
   Genes: Bfl376 or MetaCyc_GHF7_376_MONOMER

6. 3-Deoxy-D-manno-octulosonate-8-phosphate 8-phosphohydrolase, EC 3.1.3.45
   phosphate + 3-deoxy-D-manno-octulosonate ⇌ 8-phosphonato-3-deoxy-D-manno-oct-2-ulosonate(3-) + H2O  (intracellular)

7. phosphoenolpyruvate:D-arabinose-5-phosphate C-(1-carboxyvinyl)transferase (phosphate-hydrolysing, 2-carboxy-2-oxoethyl-forming), EC 2.5.1.55, 4.1.2.16
   D-arabinose 5-phosphate + H2O + phosphoenolpyruvate ⇌ 8-phosphonato-3-deoxy-D-manno-oct-2-ulosonate(3-) + phosphate  (intracellular)
   Genes: Bfl350 or MetaCyc_GHF7_350_MONOMER

8. CMP-3-deoxy-D-manno-oct-2-ulosonate:lipid IVA 3-deoxy-D-manno-oct-2-ulosonate transferase, EC 2.4.99.12
   H(+) + (KDO)-lipid IVA + CMP ⇌ lipid IVA(4-) + CMP-3-deoxy-D-manno-octulosonate  (intracellular)
   Genes: Bfl610 or MetaCyc_GHF7_610_MONOMER

9. ATP:2,3,2',3'-tetrakis(3-hydroxytetradecanoyl)-D-glucosaminyl-beta-D-1,6-glucosaminyl-alpha-phosphate 4-O'-phosphotransferase, EC 2.7.1.130
   H(+) + lipid IVA(4-) + ADP ⇌ lipid A disaccharide + ATP  (intracellular)
   Genes: Bfl378 or MetaCyc_GHF7_378_MONOMER

10. UDP-2,3-bis(3-hydroxytetradecanoyl)glucosamine:2,3-bis-(3-hydroxytetradecanoyl)-alpha-D-glucosaminyl-1-phosphate 2,3-bis(3-hydroxytetradecanoyl)-glucosaminyltransferase, EC 2.4.1.182
   H(+) + lipid A disaccharide + UDP ⇌ UDP-2,3-bis(3-hydroxytetradecanoyl)-D-glucosamine(2-) + lipid X(2-)  (intracellular)
   Genes: Bfl284 or MetaCyc_GHF7_284_MONOMER

11. UDP-2,3-bis[(3R)-3-hydroxymyristoyl]-alpha-D-glucosamine 2,3-bis[(3R)-3-hydroxymyristoyl]-beta-D-glucosaminyl 1-phosphate phosphohydrolase, EC 3.6.1.54
   2 H(+) + lipid X(2-) + UMP(2-) ⇌ UDP-2,3-bis(3-hydroxytetradecanoyl)-D-glucosamine(2-) + H2O  (intracellular)
   Genes: Bfl303 or MetaCyc_GHF7_303_MONOMER

12. (3R)-3-hydroxymyristoyl-[acyl-carrier protein]:UDP-3-O-[(3R)-3-hydroxymyristoyl]-alpha-D-glucosamine N-acetyltransferase, EC 2.3.1.191
   UDP-2,3-bis(3-hydroxytetradecanoyl)-D-glucosamine(2-) + holo-[acyl-carrier protein] ⇌ (3R)-3-Hydroxytetradecanoyl-[acyl-carrier protein] + UDP-3-O-[(3R)-3-hydroxytetradecanoyl]-D-glucosamine(1-)  (intracellular)
   Genes: Bfl281

13. (R)-3-Hydroxytetradecanoly-[acyl-carrier-protein]:UDP-N-acetyl-glucosamine 3-O-(3-hydroxytetradecanoyl)transferase, EC 2.3.1.129
   UDP-3-O-[(3R)-3-hydroxytetradecanoyl]-N-acetyl-alpha-D-glucosamine + holo-[acyl-carrier protein] ⇌ (3R)-3-Hydroxytetradecanoyl-[acyl-carrier protein] + UDP-N-acetyl-alpha-D-glucosamine(2-)  (intracellular)
   Genes: Bfl283

14. UDP-3-O-[(3R)-3-hydroxymyristoyl]-N-acetylglucosamine amidohydrolase, EC 3.5.1.108
   H2O + UDP-3-O-[(3R)-3-hydroxytetradecanoyl]-N-acetyl-alpha-D-glucosamine ⇌ UDP-3-O-[(3R)-3-hydroxytetradecanoyl]-D-glucosamine(1-) + acetate  (intracellular)
   Genes: Bfl147 or MetaCyc_GHF7_147_MONOMER

15. D-glycero-alpha-D-manno-heptose 7-phosphate aldose-ketose-isomerase, EC 5.3.1.28
   sedoheptulose 7-phosphate(2-) ⇌ D-glycero-alpha-D-manno-heptose 7-phosphate  (intracellular)
   Genes: Bfl226

16. D-glycero-beta-D-manno-heptose 1,7-bisphosphate 7-phosphohydrolase, EC 3.1.3.82
   D-glycero-beta-D-manno-heptose 1,7-bisphosphate + H2O ⇌ D-glycero-beta-D-manno-heptose 1-phosphate + phosphate  (intracellular)

17. ATP:D-glycero-beta-D-manno-heptose 1-phosphate adenylyltransferase, EC 2.7.7.70
   H(+) + D-glycero-beta-D-manno-heptose 1-phosphate + ATP ⇌ diphosphate(3-) + ADP-D-glycero-D-manno-heptose(2-)  (intracellular)
   Genes: Bfl063 or MetaCyc_GHF7_63_MONOMER

18. ADP-D-glycero-D-manno-heptose 6-epimerase, EC 5.1.3.20
   ADP-D-glycero-D-manno-heptose(2-) ⇌ ADP-L-glycero-beta-D-manno-heptose  (intracellular)
   Genes: Bfl607 or MetaCyc_GHF7_607_MONOMER

Subsystem: Lipopolysaccharide biosynthesis